Organism: Phaseolus vulgaris
Source: PlantRegMap
Method: promoter motif matches that lie in conserved elements or pass the FunTFBS conservation filter

Targets with a functional binding site (FunTFBS) (40):
Phvul.004G118300, Phvul.010G011900, Phvul.008G120600, Phvul.003G096300, Phvul.009G118900, Phvul.001G129500, Phvul.009G069300, Phvul.007G241600, Phvul.004G117200, Phvul.004G064800, Phvul.001G249500, Phvul.010G165600, Phvul.004G020900, Phvul.005G072700, Phvul.003G268000, Phvul.007G013200, Phvul.009G154100, Phvul.005G135600, Phvul.006G077100, Phvul.007G018200, Phvul.008G087000, Phvul.005G135900, Phvul.006G207900, Phvul.001G188100, Phvul.008G226500,
Phvul.010G136400, Phvul.007G027400, Phvul.008G104100, Phvul.010G021500, Phvul.011G063800, Phvul.002G057900, Phvul.001G037100, Phvul.001G106800, Phvul.002G083200, Phvul.002G202500, Phvul.009G151900, Phvul.009G128000, Phvul.003G275700, Phvul.002G069100, Phvul.011G057800

Targets with a motif in a conserved element (93):
Phvul.005G119500, Phvul.002G079100, Phvul.004G158700, Phvul.011G113300, Phvul.003G234900, Phvul.002G191100, Phvul.003G279500, Phvul.004G029200, Phvul.003G001300, Phvul.006G029000, Phvul.009G143000, Phvul.011G085200, Phvul.010G126300, Phvul.005G060700, Phvul.003G185900, Phvul.008G008400, Phvul.002G042600, Phvul.006G114900, Phvul.010G160000, Phvul.006G127900, Phvul.003G293000, Phvul.002G001500, Phvul.008G280700, Phvul.003G247000, Phvul.003G117100,
Phvul.001G028400, Phvul.010G159500, Phvul.007G156200, Phvul.008G133700, Phvul.005G017100, Phvul.002G015100, Phvul.002G103600, Phvul.006G132700, Phvul.004G170800, Phvul.004G049000, Phvul.007G166400, Phvul.003G159700, Phvul.002G330900, Phvul.007G064400, Phvul.007G054700, Phvul.004G136000, Phvul.008G114300, Phvul.002G079000, Phvul.008G189100, Phvul.005G027100, Phvul.004G114100, Phvul.005G143500, Phvul.004G102800, Phvul.001G253500, Phvul.002G005100,
Phvul.008G254400, Phvul.003G131800, Phvul.002G142500, Phvul.007G213400, Phvul.007G142800, Phvul.011G088100, Phvul.002G028100, Phvul.010G084600, Phvul.007G109500, Phvul.003G046000, Phvul.001G195800, Phvul.008G225500, Phvul.006G079900, Phvul.001G243900, Phvul.008G226600, Phvul.011G106300, Phvul.002G235000, Phvul.007G013000, Phvul.004G079000, Phvul.003G046300, Phvul.003G166900, Phvul.006G103500, Phvul.007G060100, Phvul.005G047500, Phvul.010G150900,
Phvul.001G034300, Phvul.003G228000, Phvul.003G185300, Phvul.007G268400, Phvul.004G057300, Phvul.002G270000, Phvul.002G155900, Phvul.002G247500, Phvul.010G133500, Phvul.002G269900, Phvul.009G088900, Phvul.001G235500, Phvul.005G130300, Phvul.001G052700, Phvul.008G100800, Phvul.009G165500, Phvul.008G072700, Phvul.005G083200

Regulon: Phvul.007G020900 targets
